# Riboflavin metabolism - Allorhizobium ampelinum
KEGG pathway avi00740
Organism: Allorhizobium ampelinum (Prokaryotes > Bacteria > Alphaproteobacteria > Allorhizobium)
Genes are placed on KEGG's reference pathway by orthology. The organism may not use every step.
Class: Metabolism > Metabolism of cofactors and vitamins

Riboflavin biosynthesis, plants and bacteria, GTP => riboflavin/FMN/FAD (module M00125, partly present):
1. GTP => 2,5-Diamino-6-(5-phospho-D-ribosylamino)pyrimidin-4(3H)-one. GTP + 4 H2O <=> Formate + 2,5-Diamino-6-(5-phospho-D-ribosylamino)pyrimidin-4(3H)-one + 2 Orthophosphate (R00425, EC 3.5.4.25). Catalysed by 3,4-dihydroxy 2-butanone 4-phosphate synthase / GTP cyclohydrolase II: ribA (Avi_1014).
2. 2,5-Diamino-6-(5-phospho-D-ribosylamino)pyrimidin-4(3H)-one => 5-Amino-6-(5'-phosphoribosylamino)uracil. 2,5-Diamino-6-(5-phospho-D-ribosylamino)pyrimidin-4(3H)-one + H2O <=> 5-Amino-6-(5'-phosphoribosylamino)uracil + Ammonia (R03459, EC 3.5.4.26). Catalysed by diaminohydroxyphosphoribosylaminopyrimidine deaminase / 5-amino-6-(5-phosphoribosylamino)uracil reductase: ribD (Avi_1613).
3. 5-Amino-6-(5'-phosphoribosylamino)uracil => 5-Amino-6-(5'-phospho-D-ribitylamino)uracil. 5-Amino-6-(5'-phospho-D-ribitylamino)uracil + NADP+ <=> 5-Amino-6-(5'-phosphoribosylamino)uracil + NADPH + H+ (R03458, EC 1.1.1.193). Catalysed by diaminohydroxyphosphoribosylaminopyrimidine deaminase / 5-amino-6-(5-phosphoribosylamino)uracil reductase: ribD.
4. 5-Amino-6-(5'-phospho-D-ribitylamino)uracil => 5-Amino-6-(1-D-ribitylamino)uracil. Reaction R07280. No gene is listed for this step.
5. New starting compound: D-Ribulose 5-phosphate => L-3,4-Dihydroxybutan-2-one 4-phosphate. D-Ribulose 5-phosphate <=> L-3,4-Dihydroxybutan-2-one 4-phosphate + Formate (R07281, EC 4.1.99.12). Catalysed by 3,4-dihydroxy 2-butanone 4-phosphate synthase / GTP cyclohydrolase II: ribA.
6. 5-Amino-6-(1-D-ribitylamino)uracil + L-3,4-Dihydroxybutan-2-one 4-phosphate => 6,7-Dimethyl-8-(D-ribityl)lumazine. 5-Amino-6-(1-D-ribitylamino)uracil + L-3,4-Dihydroxybutan-2-one 4-phosphate <=> 6,7-Dimethyl-8-(D-ribityl)lumazine + 2 H2O + Orthophosphate (R04457, EC 2.5.1.78). Catalysed by 6,7-dimethyl-8-ribityllumazine synthase: ribH (Avi_1618), Avi_5713.
7. 6,7-Dimethyl-8-(D-ribityl)lumazine => Riboflavin. 2 6,7-Dimethyl-8-(D-ribityl)lumazine <=> Riboflavin + 5-Amino-6-(1-D-ribitylamino)uracil (R00066, EC 2.5.1.9). Catalysed by riboflavin synthase: ribc (Avi_1614).
8. Riboflavin => FMN. ATP + Riboflavin <=> ADP + FMN (R00549, EC 2.7.1.26). Catalysed by riboflavin kinase / FMN adenylyltransferase: ribF (Avi_5826).
9. FMN => FAD. ATP + FMN <=> Diphosphate + FAD (R00161, EC 2.7.7.2). Catalysed by riboflavin kinase / FMN adenylyltransferase: ribF.

Further reactions:
  FMN => Riboflavin. FMN + H2O <=> Riboflavin + Orthophosphate (R00548, EC 3.1.3.2). Catalysed by 4-phytase / acid phosphatase: Avi_0609.
  FMN => Reduced FMN. Reduced FMN + NAD+ <=> FMN + NADH + H+ (R05705, EC 1.5.1.36). Catalysed by flavin-dependent trigonelline monooxygenase, reductase component: Avi_6086.
  Reduced FMN => Dimethylbenzimidazole. Reduced FMN + Oxygen <=> Dimethylbenzimidazole + D-Erythrose 4-phosphate + H2O (R09083, EC 1.13.11.79). Catalysed by 5,6-dimethylbenzimidazole synthase: Avi_2042.
  Dimethylallyl phosphate + Reduced FMN => Prenylated FMNH2. Dimethylallyl phosphate + Reduced FMN <=> Prenylated FMNH2 + Orthophosphate (R11225, EC 2.5.1.129). Catalysed by flavin prenyltransferase: Avi_7528.
  FAD => FADH2. FADH2 + NAD+ <=> FAD + NADH + H+ (R09748, EC 1.5.1.36). Catalysed by flavin-dependent trigonelline monooxygenase, reductase component: Avi_6086.
